A KEGG organism pathway
Organism: Flagellimonas lutaonensis (Prokaryotes > Bacteria > Bacteroidota > Flagellimonas)
Projected from a reference pathway through KEGG orthologs, so not all of it need apply to this organism.

## Reactions
* Gangliotriaosylceramide-II3 sulfate => Lactosylceramide sulfate. Gangliotriaosylceramide-II3 sulfate + H2O <=> Lactosylceramide sulfate + N-Acetyl-D-galactosamine (R12963, EC 3.2.1.52). Catalysed by hexosaminidase: VC82_416.
* Globoside => alpha-D-Galactosyl-(1->4)-beta-D-galactosyl-(1->4)-beta-D-glucosyl-(1<->1)-ceramide. alpha-D-Galactosyl-(1->4)-beta-D-galactosyl-(1->4)-beta-D-glucosyl-(1<->1)-ceramide + N-Acetyl-D-galactosamine <=> Globoside + H2O (R04184, EC 3.2.1.52). Catalysed by hexosaminidase: VC82_416.
* N-Acetyl-D-galactosaminyl-(N-acetylneuraminyl)-D-galactosyl-D-glucosylceramide => GM3. N-Acetyl-D-galactosaminyl-(N-acetylneuraminyl)-D-galactosyl-D-glucosylceramide + H2O <=> GM3 + N-Acetyl-D-galactosamine (R04586, EC 3.2.1.52). Catalysed by hexosaminidase: VC82_416.
* GA2 => Lactosylceramide. GA2 + H2O <=> Lactosylceramide + N-Acetyl-D-galactosamine (R03492, EC 3.2.1.52). Catalysed by hexosaminidase: VC82_416.

The pathway described above: Sphingolipid metabolism - Flagellimonas lutaonensis
KEGG pathway mlt00600
Class: Metabolism > Lipid metabolism
